A KEGG organism pathway
Organism: Clavibacter zhangzhiyongii (Prokaryotes > Bacteria > Actinomycetota > Clavibacter)
The steps and any description are KEGG's general ones. This genome's genes are matched to them by orthology.

[Genes]
  H9X71_05245: uracil-DNA glycosylase [K03648; EC 3.2.2.27]
  H9X71_10880: A/G-specific adenine glycosylase [K03575; EC 3.2.2.31]
  H9X71_10010: DNA-3-methyladenine glycosylase [K03652; EC 3.2.2.21]
  mutM (H9X71_06455): bifunctional DNA-formamidopyrimidine glycosylase/DNA-(apurinic or apyrimidinic site) lyase [K10563; EC 3.2.2.23, 4.2.99.18]
  H9X71_06965: Fpg/Nei family DNA glycosylase [K05522; EC 3.2.2.-, 4.2.99.18]
  H9X71_13200: Fpg/Nei family DNA glycosylase [K05522; EC 3.2.2.-, 4.2.99.18]
  H9X71_14395: Fpg/Nei family DNA glycosylase [K05522; EC 3.2.2.-, 4.2.99.18]
  H9X71_10405: DNA-3-methyladenine glycosylase 2 family protein [K13529; EC 3.2.2.21]
  H9X71_05495: DNA-3-methyladenine glycosylase I [K01246; EC 3.2.2.20]
  H9X71_02045: exodeoxyribonuclease III [K01142; EC 3.1.11.2]
  H9X71_04455: endonuclease/exonuclease/phosphatase family protein [K01142; EC 3.1.11.2]
  polA (H9X71_08815): DNA polymerase I [K02335; EC 2.7.7.7]
  ligA (H9X71_06675): NAD-dependent DNA ligase LigA [K01972; EC 6.5.1.2]

The pathway described above: Base excision repair - Clavibacter zhangzhiyongii
KEGG pathway czh03410
Class: Genetic Information Processing > Replication and repair
